# Biosynthesis of various plant secondary metabolites - Acuticoccus sp. I52.16.1
KEGG pathway acut00999
Organism: Acuticoccus sp. I52.16.1 (Prokaryotes > Bacteria > Alphaproteobacteria > Acuticoccus)
Projected from a reference pathway through KEGG orthologs, so not all of it need apply to this organism.
Class: Metabolism > Biosynthesis of other secondary metabolites

Reactions:
L-Methionine => S-Adenosyl-L-methionine. Orthophosphate + Diphosphate + S-Adenosyl-L-methionine <=> ATP + L-Methionine + H2O (R00177, EC 2.5.1.6). Catalysed by S-adenosylmethionine synthetase: metK (MRB58_17320).
cis-beta-D-Glucosyl-2-hydroxycinnamate => cis-2-Hydroxycinnamate. cis-beta-D-Glucosyl-2-hydroxycinnamate + H2O <=> cis-2-Hydroxycinnamate + D-Glucose (R04998, EC 3.2.1.21). Catalysed by beta-glucosidase: MRB58_12745.
3-Dehydroshikimate => 3,5-Dehydroshikimate. 3-Dehydroshikimate + NADP+ <=> 3,5-Dehydroshikimate + NADPH + H+ (R12885, EC 1.1.1.25). Catalysed by shikimate dehydrogenase: MRB58_09855.
